MapMan bin: Carbohydrate metabolism > nucleotide sugar biosynthesis > UDP-L-arabinose biosynthesis
Species: Olea europaea
Database: MapMan bin assignment (PLAZA 5.0)
Identifier: 3.13.7
Parent bin: Carbohydrate metabolism > nucleotide sugar biosynthesis
Child terms with annotated genes: Carbohydrate metabolism > nucleotide sugar biosynthesis > UDP-L-arabinose biosynthesis > UDP-D-xylose 4-epimerase (4); Carbohydrate metabolism > nucleotide sugar biosynthesis > UDP-L-arabinose biosynthesis > salvage biosynthesis (2); Carbohydrate metabolism > nucleotide sugar biosynthesis > UDP-L-arabinose biosynthesis > UDP-L-arabinose mutase (11)

Carbohydrate metabolism > nucleotide sugar biosynthesis > UDP-L-arabinose biosynthesis > UDP-D-xylose 4-epimerase (4):
Oeu000490.1 Oeu012372.1 Oeu027275.1 Oeu063143.1

Carbohydrate metabolism > nucleotide sugar biosynthesis > UDP-L-arabinose biosynthesis > salvage biosynthesis (2):
- Oeu028830.2
- Oeu059291.2

Carbohydrate metabolism > nucleotide sugar biosynthesis > UDP-L-arabinose biosynthesis > UDP-L-arabinose mutase (11):
- Oeu021206.1
- Oeu057211.1
- Oeu021202.1
- Oeu058091.1
- Oeu014425.2
- Oeu027560.1
- Oeu032095.1
- Oeu001238.1
- Oeu014544.1
- Oeu004423.1
- Oeu054599.1
